Pathway: Sulfur metabolism - Paracoccus suum
KEGG pathway pars00920
Organism: Paracoccus suum (Prokaryotes > Bacteria > Alphaproteobacteria > Paracoccus)
Derived from the reference map by orthology, which does not show that the pathway is active here.
Only part of this genome's gene assignments is listed here.
Class: Metabolism > Energy metabolism

[Cysteine biosynthesis, serine => cysteine (module M00021, complete in this genome)]
1. L-Serine => O-Acetyl-L-serine. L-Serine + Acetyl-CoA <=> O-Acetyl-L-serine + CoA (R00586, EC 2.3.1.30). Catalysed by serine O-acetyltransferase: cysE (DRW48_11025).
2. O-Acetyl-L-serine + Hydrogen sulfide => L-Cysteine. O-Acetyl-L-serine + Hydrogen sulfide <=> L-Cysteine + Acetate (R00897, EC 2.5.1.47). Catalysed by cysteine synthase: DRW48_11855.

[Dimethylsulfoniopropionate (DMSP) degradation, demethylation pathway, DMSP => methanethiol (module M00990, partly present)]
1. S,S-Dimethyl-beta-propiothetin => 3-(Methylthio)propanoate. Reaction R10333.
2. 3-(Methylthio)propanoate => 3-(Methylthio)propanoyl-CoA. Reaction R10820.
3. 3-(Methylthio)propanoyl-CoA => 3-(Methylthio)acryloyl-CoA. 3-(Methylthio)propanoyl-CoA + Acceptor <=> 3-(Methylthio)acryloyl-CoA + Reduced acceptor (R11130, EC 1.3.99.41). Catalysed by 3-(methylsulfanyl)propanoyl-CoA dehydrogenase: DRW48_02830, DRW48_04925.
4. 3-(Methylthio)acryloyl-CoA => Methanethiol + Acetaldehyde. 3-(Methylthio)acryloyl-CoA + 2 H2O <=> Acetaldehyde + Methanethiol + CoA + CO2 (R10936, EC 4.2.1.155). Catalysed by (methylthio)acryloyl-CoA hydratase: DRW48_04255.

[Further reactions]
Sulfate <=> Adenylyl sulfate. ATP + Sulfate <=> Diphosphate + Adenylyl sulfate (R00529, EC 2.7.7.4). Catalysed by sulfate adenylyltransferase: DRW48_09085.
Sulfite <=> Hydrogen sulfide. Hydrogen sulfide + 3 NADP+ + 3 H2O <=> Sulfite + 3 NADPH + 3 H+ (R00858, EC 1.8.1.2). Catalysed by sulfite reductase (NADPH) hemoprotein beta-component: DRW48_15220.
Thiosulfate => Tetrathionate. 2 Thiosulfate + 2 Ferricytochrome c <=> Tetrathionate + 2 Ferrocytochrome c (R00029, EC 1.8.2.2). Catalysed by thiosulfate dehydrogenase: DRW48_07465.
Thiosulfate => Sulfate. Thiosulfate + 5 H2O + 8 Ferricytochrome c <=> 2 Sulfate + 8 Ferrocytochrome c + 10 H+ (R10151). Catalysed by L-cysteine S-thiosulfotransferase: soxA (DRW48_07275); L-cysteine S-thiosulfotransferase: soxX (DRW48_07260); S-sulfosulfanyl-L-cysteine sulfohydrolase: soxB (DRW48_07280); sulfane dehydrogenase subunit SoxC: soxC (DRW48_07285); sulfur-oxidizing protein SoxZ: soxZ (DRW48_07270); S-disulfanyl-L-cysteine oxidoreductase SoxD: DRW48_07295.
3'-Phosphoadenylyl sulfate => Adenylyl sulfate. 3'-Phosphoadenylyl sulfate + H2O <=> Adenylyl sulfate + Orthophosphate (R00508, EC 3.1.3.7). Catalysed by 3'(2'), 5'-bisphosphate nucleotidase: cysQ (DRW48_02545).
Sulfite => Sulfate. Sulfite + H2O + 2 Ferricytochrome c <=> Sulfate + 2 Ferrocytochrome c + 2 H+ (R00528, EC 1.8.2.1). Catalysed by sulfite dehydrogenase (cytochrome) subunit B: DRW48_13690; sulfite dehydrogenase (cytochrome) subunit A: DRW48_13695.
O-Succinyl-L-homoserine + Hydrogen sulfide => Succinate + L-Homocysteine. O-Succinyl-L-homoserine + Hydrogen sulfide <=> L-Homocysteine + Succinate (R01288, EC 2.5.1.-). Catalysed by O-succinylhomoserine sulfhydrylase: DRW48_07310.
Hydrogen sulfide => Polysulfide. n Hydrogen sulfide + n Quinone <=> Polysulfide + n Hydroquinone (R10152, EC 1.8.5.4). Catalysed by sulfide:quinone oxidoreductase: DRW48_11530.
Thiosulfate => Sulfite. Thiosulfate + Cyanide ion <=> Sulfite + Thiocyanate (R01931, EC 2.8.1.1). Catalysed by thiosulfate/3-mercaptopyruvate sulfurtransferase: DRW48_05035.
L-Homoserine => O-Succinyl-L-homoserine. Succinyl-CoA + L-Homoserine <=> CoA + O-Succinyl-L-homoserine (R01777, EC 2.3.1.46). Catalysed by homoserine O-succinyltransferase/O-acetyltransferase: DRW48_12845.

[Other genes on the map]
DRW48_00320: ATP-binding cassette domain-containing protein [K02045; EC 7.3.2.3]
cysT (DRW48_00330): sulfate ABC transporter permease subunit CysT [K02046]
cysW (DRW48_00325): sulfate ABC transporter permease subunit CysW [K02047]
DRW48_05700: ATP-binding cassette domain-containing protein [K10831; EC 7.6.2.7]
tauA (DRW48_05705): taurine ABC transporter substrate-binding protein [K15551]
DRW48_05695: ABC transporter permease subunit [K15552]
DRW48_13785: ABC transporter substrate-binding protein [K15553]
DRW48_13780: ABC transporter permease [K15554]
DRW48_13775: ABC transporter ATP-binding protein [K15555; EC 7.6.2.14]
DRW48_00335: sulfate ABC transporter substrate-binding protein [K23163]

[Modules complete in this genome]
Cysteine biosynthesis, serine => cysteine (M00021)
Sulfur oxidation, SOX system, thiosulfate => sulfate (M00595)
